MapMan bin: Protein homeostasis > ubiquitin-proteasome system > ubiquitin-fold protein conjugation > RUB/NEDD8 conjugation (neddylation) > RUB conjugation E2 protein (RCE1)
Species: Saccharum spontaneum
Database: MapMan bin assignment (PLAZA 5.0)
Identifier: 19.2.2.3.3
Parent bin: Protein homeostasis > ubiquitin-proteasome system > ubiquitin-fold protein conjugation > RUB/NEDD8 conjugation (neddylation)

Genes assigned to this bin (8):
Sspon.04G0031860-1C Sspon.04G0031860-2D Sspon.04G0031870-1C Sspon.04G0031870-2D Sspon.08G0002160-1A Sspon.08G0002160-2B Sspon.08G0002160-3C Sspon.08G0002160-4D
